Terpenoid biosynthesis in Aspergillus carbonarius ITEM 5010

Class: Secondary metabolite biosynthesis. Proteins placed by automatic annotation (unreviewed entries).

Member: 4-hydroxybenzoate polyprenyltransferase (EC 2.5.1.39). Genes: ASPCADRAFT_394580 (A0A1R3RTB4)
  an all-trans-polyprenyl diphosphate + 4-hydroxybenzoate = a 4-hydroxy-3-(all-trans-polyprenyl)benzoate + diphosphate [RHEA:44504]
